Glutathione metabolism in unclassified Sutterellaceae (metagenomic species pangenome msp_0937)
Subsystem of Gut microbiome atlas model msp_0937, a genome-scale metabolic model of unclassified Sutterellaceae (metagenomic species pangenome msp_0937). It holds 6 reactions.
The model file names no subsystems; reactions are grouped by the subsystem or pathway that their identifiers have in BiGG, VMH, KEGG or MetaCyc, so a group may be only a fragment of its pathway.

reaction | equation | compartment | EC | gene rule | PMID
rxn00198: Isocitrate:NADP+ oxidoreductase (decarboxylating) | NADP + Isocitrate -> NADPH + CO2 + 2-Oxoglutarate | cytosol | 1.1.1.42 | - | -
rxn00350: glutathione hydralase (periplasmic) | H2O + GSH <-> L-Glutamate + Cys-Gly | cytosol | 2.3.2.2, 3.4.11.4 | - | -
rxn00650: membrane alanyl aminopeptidase | H2O + Cys-Gly <-> Glycine + L-Cysteine | cytosol | 3.4.11.2, 3.4.11.1, 3.4.11.23, 3.4.13.3 | - | -
rxn12049: S-adenosylmethioninamine:cadaverine 3-aminopropyltransferase | S-Adenosylmethioninamine + Cadaverine -> H+ + 5-Methylthioadenosine + Aminopropylcadaverine | cytosol | 2.5.1.16 | - | -
rxn12053: 2'-deoxyribonucleoside-diphosphate:tryparedoxin-disulfide | H2O + 2'-Deoxyribonucleoside diphosphate + Tryparedoxin disulfide -> 2 H+ + Ribonucleoside diphosphate + Tryparedoxin | cytosol | 1.17.4.1 | - | -
rxn12054: 2'-deoxyribonucleoside-diphosphate:trypanothione-disulfide | TSH + Ribonucleoside diphosphate -> H2O + TSST + 2'-Deoxyribonucleoside diphosphate | cytosol | 1.17.4.1 | - | -